# Cationic antimicrobial peptide (CAMP) resistance - Defluviicoccus sp. SSA4
KEGG pathway dex01503
Organism: Defluviicoccus sp. SSA4 (Prokaryotes > Bacteria > Alphaproteobacteria > Defluviicoccus)
Genes are placed on KEGG's reference pathway by orthology. The organism may not use every step.
Class: Human Diseases > Drug resistance: antimicrobial

Interactions and regulation (reference wiring, genes placed by orthology)
- HWD60_07935 [acrA]/HWD60_15265 [acrA] binds HWD60_04200 [acrB]/HWD60_07930 [acrB]/HWD60_15270 [acrB].
- The complex of HWD60_07935 [acrA]/HWD60_15265 [acrA] + HWD60_04200 [acrB]/HWD60_07930 [acrB]/HWD60_15270 [acrB] binds HWD60_03545 [tolC]/HWD60_15470 [tolC].

Genes
- HWD60_13100: META domain-containing protein [K06079]
- HWD60_01795: N-acetylmuramoyl-L-alanine amidase [K01448; EC 3.5.1.28]
- HWD60_01915: N-acetylmuramoyl-L-alanine amidase [K01448; EC 3.5.1.28]
- HWD60_12810: N-acetylmuramoyl-L-alanine amidase [K01448; EC 3.5.1.28]
- HWD60_17095: L,D-transpeptidase family protein [K19236]
- HWD60_09145: Do family serine endopeptidase [K04771; EC 3.4.21.107]
- HWD60_13390: DegQ family serine endoprotease [K04771; EC 3.4.21.107]
- HWD60_07935: efflux RND transporter periplasmic adaptor subunit [K03585]
- HWD60_15265: efflux RND transporter periplasmic adaptor subunit [K03585]
- HWD60_04200: multidrug efflux RND transporter permease subunit [K18138]
- HWD60_07930: multidrug efflux RND transporter permease subunit [K18138]
- HWD60_15270: efflux RND transporter permease subunit [K18138]
- HWD60_03545: TolC family protein [K12340]
- HWD60_15470: TolC family outer membrane protein [K12340]
